A KEGG organism pathway
Organism: Chromobacterium violaceum (Prokaryotes > Bacteria > Betaproteobacteria > Chromobacterium)
Projected from a reference pathway through KEGG orthologs, so not all of it need apply to this organism.

Reactions:
  3-Oxopropanoate => Acetyl-CoA. 3-Oxopropanoate + CoA + NAD+ <=> Acetyl-CoA + CO2 + NADH + H+ (R00705, EC 1.2.1.18, 1.2.1.27). Catalysed by malonate-semialdehyde dehydrogenase (acetylating) / methylmalonate-semialdehyde dehydrogenase: mmsA2 (CV_1437), mmsA1 (CV_2085).
  3-Oxopropanoate => Acetyl-CoA. 3-Oxopropanoate + CoA + NADP+ <=> Acetyl-CoA + CO2 + NADPH + H+ (R00706, EC 1.2.1.18). Catalysed by malonate-semialdehyde dehydrogenase (acetylating) / methylmalonate-semialdehyde dehydrogenase: mmsA2, mmsA1.
  3-Oxopropanoate <=> beta-Alanine. L-Alanine + 3-Oxopropanoate <=> Pyruvate + beta-Alanine (R00907, EC 2.6.1.18). Catalysed by beta-alanine--pyruvate transaminase: CV_1436.
  beta-Alanine <=> 3-Oxopropanoate. beta-Alanine + 2-Oxoglutarate <=> 3-Oxopropanoate + L-Glutamate (R00908, EC 2.6.1.19). Catalysed by 4-aminobutyrate aminotransferase: goaG (CV_3926).
  beta-Alanine => Pantothenate. ATP + (R)-Pantoate + beta-Alanine <=> AMP + Diphosphate + Pantothenate (R02473, EC 6.3.2.1). Catalysed by pantoate--beta-alanine ligase: panC (CV_1636).
  L-Aspartate => beta-Alanine. L-Aspartate <=> beta-Alanine + CO2 (R00489, EC 4.1.1.11). Catalysed by aspartate 1-decarboxylase: panD (CV_1637).
  Spermidine => 1,3-Diaminopropane + 4-Aminobutyraldehyde. Spermidine + Oxygen + H2O <=> 1,3-Diaminopropane + 4-Aminobutyraldehyde + Hydrogen peroxide (R01914, EC 1.5.99.6). Catalysed by spermidine dehydrogenase: CV_3055.

The pathway described above: beta-Alanine metabolism - Chromobacterium violaceum
KEGG pathway cvi00410
Class: Metabolism > Metabolism of other amino acids
